Folate metabolism in Paenibacillus ihuae GD6
Subsystem of AGORA2 Paenibacillus ihuae GD6, a genome-scale metabolic model of Paenibacillus ihuae GD6, version 2.01. It holds 23 reactions and 20 genes.
Reactions are grouped by the subsystem they have in other AGORA2 strains.

1. 4-amino-4-deoxychorismate synthase (ADCS), EC 2.6.1.85
   chorismate + L-glutamine => 4-amino-4-deoxychorismate + L-glutamate  (cytoplasm)
   Genes: AQR02_RS30365 or AQR02_RS30370

2. 4-aminobenzoate synthase (ADCL), EC 4.1.3.38
   4-amino-4-deoxychorismate => 4-Aminobenzoate + H+ + Pyruvate  (cytoplasm)
   Genes: AQR02_RS30360

3. dihydropteroate synthase (DHPS), EC 2.5.1.15
   2-Amino-4-hydroxy-6-hydroxymethyl-7,8-dihydropteridine + 4-Aminobenzoate => Dihydropteroate + H2O  (cytoplasm)
   Genes: AQR02_RS30355

4. dihydrofolate synthase (DHFS), EC 6.3.2.12
   ATP + Dihydropteroate + L-glutamate => ADP + 7,8-Dihydrofolate + H+ + phosphate  (cytoplasm)
   Genes: AQR02_RS22745 and AQR02_RS22745

5. dihydrofolate reductase (DHFOR2), EC 1.5.1.3
   7,8-Dihydrofolate + NADP+ <=> Folate + NADPH  (cytoplasm)
   Genes: AQR02_RS13020 or AQR02_RS01715

6. Dihydrofolate Reductase (DHFR), EC 1.5.1.3
   7,8-Dihydrofolate + H+ + NADPH <=> NADP+ + 5,6,7,8-Tetrahydrofolate  (cytoplasm)
   Genes: AQR02_RS01715 or AQR02_RS13020

7. TetrahydrofolateL-glutamate gamma-ligase (ADP-forming) (FPGS_tm), EC 6.3.2.17
   ATP + L-glutamate + 5,6,7,8-Tetrahydrofolate => ADP + H+ + phosphate + Tetrahydrofolyl-[Glu](2)  (cytoplasm)
   Genes: AQR02_RS22745 and AQR02_RS22745

8. Formate-Tetrahydrofolate Ligase (FTHFL), EC 6.3.2.17
   ATP + Formate + 5,6,7,8-Tetrahydrofolate => 10-Formyltetrahydrofolate + ADP + phosphate  (cytoplasm)
   Genes: AQR02_RS20695

9. Folylpolyglutamate Synthetase (10Fthf) (FPGS7), EC 6.3.2.17
   10-Formyltetrahydrofolate + ATP + 4 L-glutamate => 10-formyltetrahydrofolate-[Glu](5) + ADP + 3 H2O + H+ + phosphate  (cytoplasm)
   Genes: AQR02_RS22745 and AQR02_RS22745

10. formyltetrahydrofolate deformylase (FTHFD), EC 3.5.1.10
   10-Formyltetrahydrofolate + H2O => Formate + H+ + 5,6,7,8-Tetrahydrofolate  (cytoplasm)
   Genes: AQR02_RS02595

11. Methenyltetrahydrofolate Cyclohydrolase (MTHFC), EC 3.5.4.9
   H2O + 5,10-Methenyltetrahydrofolate <=> 10-Formyltetrahydrofolate + H+  (cytoplasm)
   Genes: AQR02_RS20695 or (AQR02_RS16955 and AQR02_RS16955)

12. dihydropteroate synthase (FOLD3), EC 2.5.1.15
   2-Amino-4-hydroxy-6-hydroxymethyl-7,8-dihydropteridine diphosphate + 4-Aminobenzoate => Dihydropteroate + Diphosphate  (cytoplasm)
   Genes: AQR02_RS30355

13. alkaline phosphatase (Dihydroneopterin) (AKP1), EC 3.1.3.1
   7,8-dihydroneopterin 3-triphosphate(4-) + 3 H2O => Dihydroneopterin + 2 H+ + 3 phosphate  (cytoplasm)
   Genes: AQR02_RS08980 or AQR02_RS19755 or AQR02_RS17295 or AQR02_RS06810

14. dihydroneopterin aldolase (DHNPA), EC 4.1.2.25
   Dihydroneopterin => 2-Amino-4-hydroxy-6-hydroxymethyl-7,8-dihydropteridine + glycolaldehyde  (cytoplasm)
   Genes: AQR02_RS30350

15. 2-amino-4-hydroxy-6-hydroxymethyldihydropteridine diphosphokinase (HPPK), EC 2.7.6.3
   2-Amino-4-hydroxy-6-hydroxymethyl-7,8-dihydropteridine + ATP => 2-Amino-4-hydroxy-6-hydroxymethyl-7,8-dihydropteridine diphosphate + AMP + H+  (cytoplasm)
   Genes: AQR02_RS30345

16. Meso-diaminopimelate D-dehydrogenase (DAPMDH), EC 1.4.1.16
   meso-2,6-Diaminoheptanedioate + H2O + NADP+ <=> H+ + L-2-Amino-6-oxopimelate + NADPH + Ammonium  (cytoplasm)
   Genes: AQR02_RS09490

17. 5-Formethyltetrahydrofolate Cyclo-Ligase (FTHFCL), EC 6.3.3.2
   5-formyltetrahydrofolate(2-) + ATP => ADP + 5,10-Methenyltetrahydrofolate + phosphate  (cytoplasm)
   Genes: AQR02_RS01155

18. Methylenetetrahydrofolate Dehydrogenase (NADP) (MTHFD), EC 1.5.1.5
   5,10-Methylenetetrahydrofolate + NADP+ <=> 5,10-Methenyltetrahydrofolate + NADPH  (cytoplasm)
   Genes: AQR02_RS16955 and AQR02_RS16955

19. methylenetetrahydrofolate reductase NADPH2 (METFR), EC 1.5.1.20
   5-Methyltetrahydrofolate + NADP+ <=> 2 H+ + 5,10-Methylenetetrahydrofolate + NADPH  (cytoplasm)
   Genes: AQR02_RS08770

20. GTP 7, 8-8, 9-Dihydrolase (r0120), EC 3.5.4.16
   GTP + H2O => Formamidopyrimidine nucleoside triphosphate  (cytoplasm)
   Genes: AQR02_RS24570

21. Formamidopyrimidine Nucleoside Triphosphate 7, 8-8, 9-Dihydrolase (r0775), EC 3.5.4.16
   Formamidopyrimidine nucleoside triphosphate + H2O => 2,5-Diaminopyrimidine nucleoside triphosphate + Formate + H+  (cytoplasm)
   Genes: AQR02_RS24570

22. GTP 7, 8-8, 9-Dihydrolase (r0777), EC 3.5.4.16
   2,5-Diaminopyrimidine nucleoside triphosphate => 2,5-Diamino-6-(5-triphosphoryl-3,4-trihydroxy-2-oxopentyl)- amino-4-oxopyrimidine  (cytoplasm)
   Genes: AQR02_RS24570

23. 2-Amino-4-Hydroxy-6- (Erythro-1, 2, 3-Trihydroxypropyl) Dihydropteridine Triphosphate 7, 8-8, 9-Dihydrolase (r0708), EC 3.5.4.16
   7,8-dihydroneopterin 3-triphosphate(4-) + H2O => 2,5-Diamino-6-(5-triphosphoryl-3,4-trihydroxy-2-oxopentyl)- amino-4-oxopyrimidine  (cytoplasm)
   Genes: AQR02_RS24570